# Glycerolipid metabolism - Varroa destructor (honeybee mite)
KEGG pathway vde00561
Organism: Varroa destructor (honeybee mite) (Eukaryotes > Animals > other Arthropods > Chelicerates)
Genes are placed on KEGG's reference pathway by orthology. The organism may not use every step.
Class: Metabolism > Lipid metabolism

Acylglycerol degradation (module M00098, complete in this genome)
1. Triacylglycerol => 1,2-Diacyl-sn-glycerol. Triacylglycerol + H2O <=> 1,2-Diacyl-sn-glycerol + Fatty acid (R02250, EC 3.1.1.3). Catalysed by pancreatic lipase-related protein 1: 111246044; pancreatic lipase-related protein 2: 111244702, 111242799; gastric triacylglycerol lipase: 111244471.
2. 1,2-Diacyl-sn-glycerol => 1-Acylglycerol. 1,2-Diacyl-sn-glycerol + H2O <=> 1-Acylglycerol + Fatty acid (R02687, EC 3.1.1.3). Catalysed by pancreatic lipase-related protein 1: 111246044; pancreatic lipase-related protein 2: 111244702, 111242799; gastric triacylglycerol lipase: 111244471.
3. 1-Acylglycerol => Glycerol. 1-Acylglycerol + H2O <=> Glycerol + Fatty acid (R01351, EC 3.1.1.23). Catalysed by acylglycerol lipase: 111243764; abhydrolase domain-containing protein 16A: 111248293.

Triacylglycerol biosynthesis (module M00089, partly present)
1. sn-Glycerol 3-phosphate => 1-Acyl-sn-glycerol 3-phosphate. sn-Glycerol 3-phosphate + Acyl-CoA <=> 1-Acyl-sn-glycerol 3-phosphate + CoA (R00851, EC 2.3.1.15). Catalysed by glycerol-3-phosphate O-acyltransferase 1/2: 111247930; glycerol-3-phosphate O-acyltransferase 3/4: Gpat4 (111251800).
2. 1-Acyl-sn-glycerol 3-phosphate => Phosphatidate. Phosphatidate + CoA <=> 1-Acyl-sn-glycerol 3-phosphate + Acyl-CoA (R02241, EC 2.3.1.51). Catalysed by lysophospholipid acyltransferase 1/2: 111245718, 111253811, 111247075; lysophosphatidic acid acyltransferase / lysophosphatidylinositol acyltransferase: 111246202; lysophosphatidiate acyltransferase: 111249517, 111249599, 111249871.
3. Phosphatidate => 1,2-Diacyl-sn-glycerol. Phosphatidate + H2O <=> 1,2-Diacyl-sn-glycerol + Orthophosphate (R02239, EC 3.1.3.4). Catalysed by phospholipid phosphatase: 111245093, 111250473; phosphatidate phosphatase LPIN: Lpin (111248176); diacylglycerol diphosphate phosphatase / phosphatidate phosphatase: 111251874.
4. 1,2-Diacyl-sn-glycerol => Triacylglycerol. Reaction R02251. No gene is listed for this step.

Further reactions
  Glycerol => sn-Glycerol 3-phosphate. ATP + Glycerol <=> ADP + sn-Glycerol 3-phosphate (R00847, EC 2.7.1.30). Catalysed by glycerol kinase: Gk1 (111246526).
  1-Acylglycerol => 1-Acyl-sn-glycerol 3-phosphate. ATP + 1-Acylglycerol <=> ADP + 1-Acyl-sn-glycerol 3-phosphate (R02757, EC 2.7.1.94). Catalysed by acylglycerol kinase: Mulk (111247296).
  1-Acylglycerol => 1,2-Diacyl-sn-glycerol. Acyl-CoA + 1-Acylglycerol <=> CoA + 1,2-Diacyl-sn-glycerol (R03755, EC 2.3.1.22). Catalysed by 2-acylglycerol O-acyltransferase 2: 111244678, 111252716; 2-acylglycerol O-acyltransferase 1: 111254680.
  1,2-Diacyl-sn-glycerol => Phosphatidate. ATP + 1,2-Diacyl-sn-glycerol <=> ADP + Phosphatidate (R02240, EC 2.7.1.107). Catalysed by diacylglycerol kinase (ATP): 111253231, 111247728.
  1-Acylglycerol => 1,2-Diacyl-sn-glycerol. 2,3-Dehydroacyl-CoA + 1-Acylglycerol <=> CoA + 1,2-Diacyl-sn-glycerol (R03756, EC 2.3.1.22). Catalysed by 2-acylglycerol O-acyltransferase 2: 111244678, 111252716; 2-acylglycerol O-acyltransferase 1: 111254680.
  Glycerone => Glycerone phosphate. ATP + Glycerone <=> ADP + Glycerone phosphate (R01011, EC 2.7.1.29). Catalysed by triose/dihydroxyacetone kinase / FAD-AMP lyase (cyclizing): 111247300.
  Glycerol <=> D-Glyceraldehyde. Glycerol + NAD+ <=> D-Glyceraldehyde + NADH + H+ (R01036, EC 1.1.1.21). Catalysed by aldehyde reductase: 111255263.
  D-Glyceraldehyde <=> D-Glycerate. D-Glyceraldehyde + NAD+ + H2O <=> D-Glycerate + NADH + H+ (R01752, EC 1.2.1.3). Catalysed by aldehyde dehydrogenase (NAD+): 111251881, Aldh (111252993), 111246401; aldehyde dehydrogenase family 7 member A1: Aldh7A1 (111248475).
  D-Glycerate => 2-Phospho-D-glycerate. D-Glycerate + ATP <=> 2-Phospho-D-glycerate + ADP (R08572, EC 2.7.1.165). Catalysed by glycerate 2-kinase: 111253876.
  Glycerol <=> D-Glyceraldehyde. Glycerol + NADP+ <=> D-Glyceraldehyde + NADPH + H+ (R01041, EC 1.1.1.21). Catalysed by aldehyde reductase: 111255263.

Modules complete in this genome
  Acylglycerol degradation (M00098)
